L-leucine biosynthesis in Talaromyces stipitatus ATCC 10500

Class: Amino-acid biosynthesis. Proteins placed by automatic annotation (unreviewed entries).

Sub-pathway: L-leucine from 3-methyl-2-oxobutanoate
Step 2 of 4: 3-isopropylmalate dehydratase (EC 4.2.1.33). Genes: TSTA_038550 (B8M3Q6)
  (2R,3S)-3-isopropylmalate = (2S)-2-isopropylmalate [RHEA:32287]
Step 3 of 4: 3-isopropylmalate dehydrogenase (EC 1.1.1.85). Genes: TSTA_085940 (B8M1Y5), TSTA_039070 (B8M3W0)
  (2R,3S)-3-isopropylmalate + NAD(+) = 4-methyl-2-oxopentanoate + CO2 + NADH [RHEA:32271]
